Photosynthesis > photophosphorylation > linear electron flow > ferredoxin-NADP reductase (FNR) activity > FNR membrane-tethering > FNR-recruitment protein (TROL)
Schrenkiella parvula, MapMan bin assignment (PLAZA 5.0)

Identifier: 1.1.5.2.2.1
Parent bin: Photosynthesis > photophosphorylation > linear electron flow > ferredoxin-NADP reductase (FNR) activity > FNR membrane-tethering

Genes assigned to this bin (1):
- Sp6g01090
